Frankia sp. Ccl3 SEED model (ModelSEED/ProjectNotebooks): Mevalonate Branch of Isoprenoid Biosynthesis
Organism: Frankia sp.
10 reactions and 11 genes.

- Pyruvate + H+ + Glyceraldehyde3-phosphate => CO2 + 1-deoxy-D-xylulose5-phosphate in the cytosol. 1-Deoxy-D-xylulose-5-phosphate pyruvate-lyase (carboxylating) (EC 2.2.1.7), encoded by peg.1308.
- NADP + 2-C-methyl-D-erythritol4-phosphate <=> NADPH + H+ + 1-deoxy-D-xylulose5-phosphate in the cytosol. 1-Deoxy-D-xylulose-5-phosphate isomeroreductase (EC 1.1.1.267), encoded by peg.3532.
- NADPH + H+ + 1-Hydroxy-2-methyl-2-butenyl 4-diphosphate => H2O + NADP + Isopentenyldiphosphate in the cytosol. isopentenyl-diphosphate:NAD(P)+ oxidoreductase (EC 1.17.1.2), encoded by peg.3836 or peg.813.
- Isopentenyldiphosphate <=> DMAPP in the cytosol. Isopentenyl-diphosphate delta3-delta2-isomerase (EC 5.3.3.2), encoded by peg.4141.
- 7 Isopentenyldiphosphate + trans,trans,cis-Geranylgeranyl diphosphate => 7 PPi + Bactoprenyl diphosphate in the cytosol. di-trans,poly-cis-Decaprenyl-diphosphate:isopentenyl-diphosphate (EC 2.5.1.31), encoded by peg.1256 or peg.2188.
- Isopentenyldiphosphate + Farnesyldiphosphate => PPi + trans,trans,cis-Geranylgeranyl diphosphate in the cytosol. Farnesyl diphosphate:Isopentenyl diphosphate farnesyl transferase (EC 2.5.1.-), encoded by peg.1256 or peg.2188.
- NADPH + H+ + 1-Hydroxy-2-methyl-2-butenyl 4-diphosphate => H2O + NADP + DMAPP in the cytosol. dimethyallyl diphosphate:NADP+ oxidoreductase (EC 1.17.1.2), encoded by peg.3836 or peg.813.
- CTP + 2-C-methyl-D-erythritol4-phosphate <=> PPi + 4--cytidine5-diphospho-2-C-methyl-D-erythritol in the cytosol. CTP: 2-C-Methyl-D-erythritol 4-phosphate cytidylyltransferase (EC 2.7.7.60), encoded by peg.3887 or peg.4205.
- ATP + 4--cytidine5-diphospho-2-C-methyl-D-erythritol <=> ADP + 2-phospho-4--cytidine5-diphospho-2-C-methyl-D-erythritol in the cytosol. ATP: 4-(Cytidine 5'-diphospho)-2-C-methyl-D-erythritol (EC 2.7.1.148), encoded by peg.3913.
- 2-phospho-4--cytidine5-diphospho-2-C-methyl-D-erythritol <=> CMP + 2-C-methyl-D-erythritol2-4-cyclodiphosphate in the cytosol. 2-Phospho-4-(cytidine 5'-diphospho)-2-C-methyl-D-erythritol (EC 4.6.1.12), encoded by peg.4204.